Path2Models BMID000000140699: Pantothenate and CoA biosynthesis
Organism: Micromonospora sp. (strain L5)
20 reactions and 32 genes.
The model assigns no subsystems; reactions are grouped by the KEGG pathway of their KEGG reaction, so a group may be only a fragment of its pathway. Arrows are two-way because the pipeline did not curate directions.

1. pyruvate:pyruvate acetaldehydetransferase (decarboxylating), EC 2.2.1.6, 4.1.3.18
   H(+) + 2 pyruvate <=> CO(2) + 2-acetyllactate  (intracellular)
   Genes: ML5_1503 or ML5_1548 or ML5_1549 or MetaCyc_GHVN_1573_MONOMER

2. 2,3-Dihydroxy-3-methylbutanoate:NADP+ oxidoreductase (isomerizing), EC 1.1.1.86
   H(+) + 2-acetyllactate + NADPH <=> NADP(+) + 2,3-dihydroxy-3-methylbutanoate  (intracellular)
   Genes: ML5_1550 or MetaCyc_GHVN_1574_MONOMER

3. 2,3-Dihydroxy-3-methylbutanoate hydro-lyase, EC 4.2.1.9
   2,3-dihydroxy-3-methylbutanoate <=> H2O + 3-methyl-2-oxobutanoate  (intracellular)
   Genes: ML5_1546 or MetaCyc_GHVN_1570_MONOMER

4. L-Valine:2-oxoglutarate aminotransferase, EC 2.6.1.42, 2.6.1.6
   3-methyl-2-oxobutanoate + L-glutamate <=> L-valine zwitterion + 2-oxoglutarate  (intracellular)
   Genes: ML5_1555 or ML5_0206 or MetaCyc_GHVN_1579_MONOMER

5. 5,10-Methylenetetrahydrofolate:3-methyl-2-oxobutanoate hydroxymethyltransferase, EC 2.1.2.11
   (6R)-5,10-methylenetetrahydrofolate + H2O + 3-methyl-2-oxobutanoate <=> (6S)-5,6,7,8-tetrahydrofolate + 2-dehydropantoate  (intracellular)
   Genes: ML5_3664 or MetaCyc_GHVN_3719_MONOMER

6. (R)-Pantoate:NADP+ 2-oxidoreductase, EC 1.1.1.169
   H(+) + NADPH + 2-dehydropantoate <=> NADP(+) + (R)-pantoate  (intracellular)
   Genes: ML5_1089

7. (R)-Pantoate:beta-alanine ligase (AMP-forming), EC 6.3.2.1
   H(+) + diphosphate(3-) + AMP + (R)-pantothenate <=> beta-alanine zwitterion + ATP + (R)-pantoate  (intracellular)
   Genes: ML5_2636 or MetaCyc_GHVN_2676_MONOMER

8. L-aspartate 1-carboxy-lyase (beta-alanine-forming), EC 4.1.1.11, 4.1.1.15
   H(+) + L-aspartate(1-) <=> CO(2) + beta-alanine zwitterion  (intracellular)
   Genes: ML5_2637 or MetaCyc_GHVN_2677_MONOMER

9. Pantothenate amidohydrolase, EC 3.5.1.22
   H2O + (R)-pantothenate <=> beta-alanine zwitterion + (R)-pantoate  (intracellular)
   Genes: ML5_2636

10. N-[(R)-4'-Phosphopantothenoyl]-L-cysteine carboxy-lyase, EC 4.1.1.36
   H(+) + N-[(R)-4-phosphonatopantothenoyl]-L-cysteinate <=> CO(2) + D-pantetheine 4'-phosphate  (intracellular)
   Genes: ML5_2455 or MetaCyc_GHVN_2488_MONOMER

11. ATP:pantothenate 4'-phosphotransferase, EC 2.7.1.33, 2.7.1.34
   H(+) + D-pantetheine 4'-phosphate + ADP <=> pantetheine + ATP  (intracellular)
   Genes: ML5_2642

12. ATP:pantetheine-4'-phosphate adenylyltransferase, EC 2.7.7.3
   H(+) + ATP + D-pantetheine 4'-phosphate <=> diphosphate(3-) + 3'-dephospho-CoA(2-)  (intracellular)
   Genes: ML5_1601 or MetaCyc_GHVN_1628_MONOMER

13. ATP:dephospho-CoA 3'-phosphotransferase, EC 2.7.1.24
   H(+) + CoA + ADP <=> ATP + 3'-dephospho-CoA(2-)  (intracellular)
   Genes: ML5_3930 or MetaCyc_GHVN_3986_MONOMER

14. Dephospho-CoA nucleotidohydrolase, EC 3.6.1.9
   H2O + 3'-dephospho-CoA(2-) <=> 2 H(+) + AMP + D-pantetheine 4'-phosphate  (intracellular)
   Genes: ML5_1601

15. [Acyl-carrier-protein] 4'-pantetheine-phosphohydrolase, EC 3.1.4.14
   H2O + holo-[acyl-carrier protein] <=> apo-[acyl-carrier protein] + D-pantetheine 4'-phosphate  (intracellular)

16. CoA:apo-[acyl-carrier-protein] pantetheinephosphotransferase, EC 2.7.8.-, 2.7.8.7
   CoA + apo-[acyl-carrier protein] <=> adenosine 3',5'-bisphosphate + holo-[acyl-carrier protein]  (intracellular)
   Genes: ML5_4677 or MetaCyc_GHVN_845_MONOMER or MetaCyc_GHVN_992_MONOMER or MetaCyc_GHVN_2185_MONOMER or MetaCyc_GHVN_4734_MONOMER or MetaCyc_GHVN_5942_MONOMER

17. (R)-4'-Phosphopantothenate:L-cysteine ligase, EC 6.3.2.5
   H(+) + diphosphate(3-) + AMP + N-[(R)-4-phosphonatopantothenoyl]-L-cysteinate <=> ATP + (R)-4'-phosphopantothenate + L-cysteine zwitterion  (intracellular)
   Genes: ML5_2455

18. (R)-4'-Phosphopantothenate:L-cysteine ligase, EC 6.3.2.5
   (R)-4'-phosphopantothenate + L-cysteine zwitterion + CTP(3-) <=> H(+) + diphosphate(3-) + CMP + N-[(R)-4-phosphonatopantothenoyl]-L-cysteinate  (intracellular)
   Genes: ML5_2455 or MetaCyc_GHVN_2488_MONOMER

19. ATP:pantothenate 4'-phosphotransferase, EC 2.7.1.33
   H(+) + N-[(R)-4-phosphonatopantothenoyl]-L-cysteinate + ADP <=> ATP + N-[(R)-pantothenoyl]-L-cysteinate  (intracellular)
   Genes: ML5_2642

20. ATP:pantothenate 4'-phosphotransferase, EC 2.7.1.33
   H(+) + (R)-4'-phosphopantothenate + ADP <=> ATP + (R)-pantothenate  (intracellular)
   Genes: ML5_2642 or MetaCyc_GHVN_2682_MONOMER

Genes: ML5_1555, ML5_0206, MetaCyc_GHVN_1579_MONOMER, ML5_1546, MetaCyc_GHVN_1570_MONOMER, ML5_1503, ML5_1548, ML5_1549, MetaCyc_GHVN_1573_MONOMER, ML5_2636, MetaCyc_GHVN_2676_MONOMER, ML5_2637, MetaCyc_GHVN_2677_MONOMER, ML5_3930, MetaCyc_GHVN_3986_MONOMER, ML5_2642, ML5_2455, MetaCyc_GHVN_2488_MONOMER, MetaCyc_GHVN_2682_MONOMER, ML5_1089, ML5_3664, MetaCyc_GHVN_3719_MONOMER, ML5_1550, MetaCyc_GHVN_1574_MONOMER, ML5_1601, MetaCyc_GHVN_1628_MONOMER, ML5_4677, MetaCyc_GHVN_845_MONOMER, MetaCyc_GHVN_992_MONOMER, MetaCyc_GHVN_2185_MONOMER, MetaCyc_GHVN_4734_MONOMER, MetaCyc_GHVN_5942_MONOMER